Pathway: Phenylalanine metabolism - Acidipropionibacterium jensenii
KEGG pathway aji00360
Organism: Acidipropionibacterium jensenii (Prokaryotes > Bacteria > Actinomycetota > Acidipropionibacterium)
Genes are placed on KEGG's reference pathway by orthology. The organism may not use every step.
Only part of this genome's gene assignments is listed here.
Class: Metabolism > Amino acid metabolism

Reactions:
* trans-Cinnamate => cis-3-(3-Carboxyethenyl)-3,5-cyclohexadiene-1,2-diol. trans-Cinnamate + Oxygen + NADH + H+ <=> cis-3-(3-Carboxyethenyl)-3,5-cyclohexadiene-1,2-diol + NAD+ (R06783, EC 1.14.12.19). Catalysed by 3-phenylpropionate/trans-cinnamate dioxygenase ferredoxin reductase component: C0Z10_12875.
* Phenylpropanoate => cis-3-(Carboxy-ethyl)-3,5-cyclo-hexadiene-1,2-diol. Phenylpropanoate + Oxygen + NADH + H+ <=> cis-3-(Carboxy-ethyl)-3,5-cyclo-hexadiene-1,2-diol + NAD+ (R06782, EC 1.14.12.19). Catalysed by 3-phenylpropionate/trans-cinnamate dioxygenase ferredoxin reductase component: C0Z10_12875.
* Phenylpyruvate <=> L-Phenylalanine. L-Phenylalanine + 2-Oxoglutarate <=> Phenylpyruvate + L-Glutamate (R00694, EC 2.6.1.9). Catalysed by histidinol-phosphate aminotransferase: hisC (C0Z10_00335), C0Z10_06755.
* 2-Phenylacetamide => Phenylacetic acid. 2-Phenylacetamide + H2O <=> Phenylacetic acid + Ammonia (R02540, EC 3.5.1.4). Catalysed by amidase: C0Z10_10830.
* Phenethylamine <=> Phenylacetaldehyde. Phenethylamine + Oxygen + H2O <=> Phenylacetaldehyde + Ammonia + Hydrogen peroxide (R02613, EC 1.4.3.4). Catalysed by monoamine oxidase: C0Z10_01790.
